A KEGG organism pathway
Organism: Desmodus rotundus (common vampire bat) (Eukaryotes > Animals > Mammals > Chiroptera)
Derived from the reference map by orthology, which does not show that the pathway is active here.

Interactions and regulation (reference wiring, genes placed by orthology)
- Key: -> activation, -| inhibition, => induced expression, =| repressed expression, --- binding, -+- dissociation, ..> indirect effect, -/- lost interaction, ... state change.
- Ethanol -| GRIN1 group (GRIN1, GRIN2A, GRIN2B, GRIN2C, GRIN2D, GRIN3A, GRIN3B)
- HDAC2 group (HDAC2, HDAC1, HDAC3, HDAC5, HDAC4, HDAC6, HDAC7, HDAC8, HDAC9, HDAC10, HDAC11) --- the complex of H2AC25 group (H2AC25, MACROH2A2, H2AZ2, H2AX, MACROH2A1, H2AJ, 112308156 [H2A], 112308160 [H2A], 112313459 [H2A], 112313545 [H2A], 112313637 [H2A], 112313638 [H2A], 112313640 [H2A], 112313641 [H2A], 112313642 [H2A], 112313643 [H2A], 112313665 [H2A], 112313675 [H2A], 112313755 [H2A], 112313756 [H2A], 112313927 [H2A], 112313938 [H2A], 112317767 [H2A]) + H2BK1 group (H2BK1, H2BC12, 112313460 [H2B], 112313546 [H2B], 112313547 [H2B], 112313553 [H2B], 112313644 [H2B], 112313645 [H2B], 112313646 [H2B], 112313647 [H2B], 112313648 [H2B], 112313649 [H2B], 112313651 [H2B], 112313653 [H2B], 112313654 [H2B], 112313655 [H2B], 112313656 [H2B], 112313657 [H2B], 112313660 [H2B], 112313783 [H2B], 112320924 [H2B])
- HAT1 --- H3-3B group (H3-3B, H3-3A, 112300554 [H3], 112301455 [H3], 112304997 [H3], 112306539 [H3], 112311283 [H3], 112313616 [H3], 112313633 [H3], 112313634 [H3], 112313635 [H3], 112313672 [H3], 112313673 [H3], 112313674 [H3], 112313720 [H3], 112313932 [H3], 112313937 [H3])
- Dopamine -> DRD2; DRD1
- DRD2 -> GNAI1 group (GNAI1, GNAI2, GNAI3, GNAO1, GNB1, GNB2, GNB3, GNB4, GNB5, GNG2, GNG3, GNG4, GNG5, GNG7, GNG8, GNG11, GNG14, GNG12, GNG13, GNGT1, GNGT2)
- GNAI1 group -> ADCY5
- ADCY5 -> 3',5'-Cyclic AMP
- 3',5'-Cyclic AMP -> PRKACA/PRKACB
- PRKACA/PRKACB -> CREB1 group (CREB1, ATF2, ATF4, CREB3L2, CREB3L1, CREB3, CREB3L3, CREB3L4, CREB5, ATF6B) (phosphorylation)
- CREB1 group => CRH; NPY; BDNF
- BDNF -> NTRK2
- DRD1 -> GNAS/112303827 [GNAS]
- GNAS/112303827 [GNAS] -> ADCY5
- Ethanol -| SLC29A1/SLC29A3/SLC29A2
- Adenosine -> ADORA2A/ADORA2B
- ADORA2A/ADORA2B -> GNAS/112303827 [GNAS]
- SOS1/SOS2 -> HRAS group (HRAS, KRAS, NRAS, 112304041 [KRAS])
- HRAS group -> ARAF/BRAF/RAF1
- ARAF/BRAF/RAF1 -> MAP2K1 (phosphorylation)
- MAP2K1 -> MAPK1/MAPK3 (phosphorylation)
- MAPK1/MAPK3 => PDYN (indirect effect)
- CALM2 group (CALM2, CALML6, CALM1, CALML4, CALM3, CALML3, 112301078 [CALM], 112321120 [CALM]) -> CAMKK1/CAMKK2; HRAS group
- MAPK1/MAPK3 -> CREB1 group (indirect effect)
- CREB1 group => FOSB
- CAMKK1/CAMKK2 -> CAMK4
- CAMK4 -> CREB1 group (phosphorylation)
- PKIA -| PRKACA/PRKACB
- PRKACA/PRKACB -> PPP1R1B; GRIN1 group (phosphorylation)
- PPP1R1B -| PPP1CB/PPP1CC/PPP1CA
- PPP1CB/PPP1CC/PPP1CA -| GRIN1 group (dephosphorylation)

Genes
- MAOA (112322414): amine oxidase [flavin-containing] A-like [K00274; EC 1.4.3.4]
- MAOB (112322431): amine oxidase [flavin-containing] B [K00274; EC 1.4.3.4]
- TH (112317145): tyrosine 3-monooxygenase isoform X1 [K00501; EC 1.14.16.2]
- CAMKK1 (112308938): calcium/calmodulin-dependent protein kinase kinase 1 [K00908; EC 2.7.11.17]
- DDC (112307000): aromatic-L-amino-acid decarboxylase [K01593; EC 4.1.1.28, 4.1.1.105]
- CALM2 (112297939): calmodulin-2 [K02183]
- CALML6 (112299615): calmodulin-like protein 6 [K02183]
- 112301078: calmodulin-beta-like [K02183]
- CALM1 (112311250): calmodulin-1 [K02183]
- CALML4 (112311702): LOW QUALITY PROTEIN: calmodulin-like protein 4 [K02183]
- CALM3 (112312926): calmodulin-3 [K02183]
- 112321120: calmodulin-like [K02183]
- CALML3 (112322988): calmodulin-like protein 3 [K02183]
- HRAS (112317099): GTPase HRas isoform X1 [K02833]
- SOS1 (112297971): son of sevenless homolog 1 isoform X1 [K03099]
- SOS2 (112310995): son of sevenless homolog 2 [K03099]
- DRD1 (112319688): D(1A) dopamine receptor [K04144]
- DRD2 (112314328): D(2) dopamine receptor isoform X1 [K04145]
- ADORA2A (112310837): adenosine receptor A2a [K04266]
- ADORA2B (112308785): adenosine receptor A2b [K04267]
- PRKACA (112301523): cAMP-dependent protein kinase catalytic subunit alpha [K04345; EC 2.7.11.11]
- PRKACB (112309395): cAMP-dependent protein kinase catalytic subunit beta [K04345; EC 2.7.11.11]
- GNG14 (112301587): LOW QUALITY PROTEIN: putative guanine nucleotide-binding protein G(I)/G(S)/G(O) subunit gamma-14 [K04347]
- GNG12 (112309207): guanine nucleotide-binding protein G(I)/G(S)/G(O) subunit gamma-12 [K04347]
- BDNF (112303343): brain-derived neurotrophic factor isoform X1 [K04355]
- NTRK2 (112304477): BDNF/NT-3 growth factors receptor isoform X1 [K04360; EC 2.7.10.1]
- GRB2 (112298645): growth factor receptor-bound protein 2 [K04364]
- BRAF (112299790): serine/threonine-protein kinase B-raf [K04365; EC 2.7.11.1]
- RAF1 (112301126): RAF proto-oncogene serine/threonine-protein kinase isoform X1 [K04366; EC 2.7.11.1]
- MAP2K1 (112311345): dual specificity mitogen-activated protein kinase kinase 1 [K04368; EC 2.7.12.2]
- MAPK1 (112301746): mitogen-activated protein kinase 1 [K04371; EC 2.7.11.24]
- MAPK3 (112304801): mitogen-activated protein kinase 3 [K04371; EC 2.7.11.24]
- ATF4 (112321682): cyclic AMP-dependent transcription factor ATF-4 [K04374]
- ATF2 (112305718): cyclic AMP-dependent transcription factor ATF-2 isoform X1 [K04450]
- GNAO1 (112296672): guanine nucleotide-binding protein G(o) subunit alpha isoform X1 [K04534]
- GNB1 (112299038): guanine nucleotide-binding protein G(I)/G(S)/G(T) subunit beta-1 isoform X1 [K04536]
- GNB2 (112314848): guanine nucleotide-binding protein G(I)/G(S)/G(T) subunit beta-2 [K04537]
- GNB4 (112307690): guanine nucleotide-binding protein subunit beta-4 [K04538]
- GNB5 (112311263): guanine nucleotide-binding protein subunit beta-5 isoform X1 [K04539]
- GNG3 (112317210): guanine nucleotide-binding protein G(I)/G(S)/G(O) subunit gamma-3 [K04540]
- GNG4 (112306067): guanine nucleotide-binding protein G(I)/G(S)/G(O) subunit gamma-4 [K04541]
- GNG5 (112309348): guanine nucleotide-binding protein G(I)/G(S)/G(O) subunit gamma-5 [K04542]
- GNG7 (112312610): guanine nucleotide-binding protein G(I)/G(S)/G(O) subunit gamma-7 [K04543]
- GNG8 (112312956): guanine nucleotide-binding protein G(I)/G(S)/G(O) subunit gamma-8 [K04544]
- GNG11 (112319855): guanine nucleotide-binding protein G(I)/G(S)/G(O) subunit gamma-11 [K04546]
- GNG13 (112298501): guanine nucleotide-binding protein G(I)/G(S)/G(O) subunit gamma-13 [K04547]
- GNGT1 (112319891): guanine nucleotide-binding protein G(T) subunit gamma-T1 [K04548]
- GNGT2 (112316579): guanine nucleotide-binding protein G(I)/G(S)/G(O) subunit gamma-T2 [K04549]
- GNAI1 (112303430): guanine nucleotide-binding protein G(i) subunit alpha-1 [K04630]
- GNAI2 (112309828): guanine nucleotide-binding protein G(i) subunit alpha-2 [K04630]
- GNAI3 (112313520): guanine nucleotide-binding protein G(k) subunit alpha [K04630]
- GNAS (112303826): guanine nucleotide-binding protein G(s) subunit alpha isoforms XLas isoform X1 [K04632]
- 112303827: neuroendocrine secretory protein 55-like [K04632]
- SLC6A3 (112320941): sodium-dependent dopamine transporter [K05036]
- GRIN1 (112306277): glutamate receptor ionotropic, NMDA 1 isoform X1 [K05208]
- GRIN2A (112314932): glutamate receptor ionotropic, NMDA 2A isoform X1 [K05209]
- GRIN2B (112318404): glutamate receptor ionotropic, NMDA 2B [K05210]
- GRIN2C (112298903): LOW QUALITY PROTEIN: glutamate receptor ionotropic, NMDA 2C [K05211]
- GRIN2D (112310074): glutamate receptor ionotropic, NMDA 2D [K05212]
- GRIN3A (112304506): glutamate receptor ionotropic, NMDA 3A [K05213]
- GRIN3B (112312285): LOW QUALITY PROTEIN: glutamate receptor ionotropic, NMDA 3B [K05214]
- NPY (112307006): pro-neuropeptide Y [K05232]
- CRH (112315346): corticoliberin [K05256]
- CAMK4 (112307173): calcium/calmodulin-dependent protein kinase type IV [K05869; EC 2.7.11.17]
- CREB1 (112307981): cyclic AMP-responsive element-binding protein 1 isoform X1 [K05870]
- HDAC2 (112297024): histone deacetylase 2 [K06067; EC 3.5.1.98]
- HDAC1 (112299318): histone deacetylase 1 isoform X1 [K06067; EC 3.5.1.98]
- PPP1CB (112297802): serine/threonine-protein phosphatase PP1-beta catalytic subunit [K06269; EC 3.1.3.16]
- PPP1CC (112310655): serine/threonine-protein phosphatase PP1-gamma catalytic subunit [K06269; EC 3.1.3.16]
- PPP1CA (112317227): serine/threonine-protein phosphatase PP1-alpha catalytic subunit [K06269; EC 3.1.3.16]
- SHC1 (112316734): LOW QUALITY PROTEIN: SHC-transforming protein 1 [K06279]
- CAMKK2 (112310895): calcium/calmodulin-dependent protein kinase kinase 2 isoform X1 [K07359; EC 2.7.11.17]
- GNB3 (112321762): guanine nucleotide-binding protein G(I)/G(S)/G(T) subunit beta-3 isoform X1 [K07825]
- GNG2 (112311848): guanine nucleotide-binding protein G(I)/G(S)/G(O) subunit gamma-2 [K07826]
- 112304041: GTPase KRas [K07827]
- KRAS (112318275): LOW QUALITY PROTEIN: GTPase KRas [K07827]
- NRAS (112313707): GTPase NRas [K07828]
- ADCY5 (112320488): adenylate cyclase type 5 [K08045; EC 4.6.1.1]
- SLC18A2 (112300293): synaptic vesicular amine transporter [K08155]
- SLC18A1 (112305205): chromaffin granule amine transporter isoform X1 [K08155]
- ARAF (112322484): serine/threonine-protein kinase A-Raf [K08845; EC 2.7.11.1]
- FOSB (112312936): protein FosB [K09029]
- CREB5 (112306927): cyclic AMP-responsive element-binding protein 5 isoform X1 [K09047]
- CREB3L2 (112299769): cyclic AMP-responsive element-binding protein 3-like protein 2 isoform X1 [K09048]
- CREB3L1 (112303463): cyclic AMP-responsive element-binding protein 3-like protein 1 isoform X1 [K09048]
- CREB3 (112304550): cyclic AMP-responsive element-binding protein 3 isoform X1 [K09048]
- CREB3L3 (112312688): cyclic AMP-responsive element-binding protein 3-like protein 3 isoform X1 [K09048]
- CREB3L4 (112316383): cyclic AMP-responsive element-binding protein 3-like protein 4 isoform X1 [K09048]
- ATF6B (112302085): cyclic AMP-dependent transcription factor ATF-6 beta isoform X1 [K09049]
- H2AC25 (112305108): histone H2A type 1-H [K11251]
- MACROH2A2 (112305504): core histone macro-H2A.2 isoform X1 [K11251]
- H2AZ2 (112306995): histone H2A.V [K11251]
- 112308156: histone H2A-Bbd type 2/3-like [K11251]
- 112308160: histone H2A-Bbd type 2/3-like [K11251]
- 112313459: histone H2A type 2-A [K11251]
- 112313545: histone H2A type 2-B-like [K11251]
- 112313637: histone H2A type 1 [K11251]
- 112313638: histone H2A type 1 isoform X1 [K11251]
- 112313640: histone H2A type 1 [K11251]
- 112313641: histone H2A type 1 [K11251]
- 112313642: histone H2A type 1 [K11251]
- 112313643: histone H2A type 1 [K11251]
- 112313665: histone H2A type 1-H-like isoform X1 [K11251]
- 112313675: histone H2A type 1 [K11251]
- 112313755: histone H2A type 2-B [K11251]
- 112313756: histone H2A type 2-C-like [K11251]
- 112313927: histone H2A-beta, sperm-like [K11251]
- 112313938: core histone macro-H2A.1-like [K11251]
- H2AX (112314353): histone H2AX [K11251]
- 112317767: histone H2A.Z [K11251]
- MACROH2A1 (112317976): core histone macro-H2A.1 isoform X1 [K11251]
- H2AJ (112318349): histone H2A.J [K11251]
- H2BK1 (112308311): late histone H2B.L4-like [K11252]
- 112313460: histone H2B type 2-E [K11252]
- 112313546: histone H2B type 1-A-like [K11252]
- 112313547: histone H2B type 1-A [K11252]
- 112313553: histone H2B type 2-E [K11252]
- 112313644: histone H2B type 1 [K11252]
- 112313645: histone H2B type 1 [K11252]
- 112313646: histone H2B type 1 [K11252]
- 112313647: histone H2B type 1-K [K11252]
- 112313648: histone H2B type 1 [K11252]
- 112313649: histone H2B type 1 [K11252]
- 112313651: histone H2B type 1 [K11252]
- H2BC12 (112313652): histone H2B type 1-K-like [K11252]
- 112313653: histone H2B type 1-K [K11252]
- 112313654: histone H2B type 1-K-like [K11252]
- 112313655: histone H2B type 1-K [K11252]
- 112313656: histone H2B type 1 [K11252]
- 112313657: histone H2B type 1-M [K11252]
- 112313660: histone H2B type 1-K-like [K11252]
- 112313783: histone H2B type 2-F isoform X1 [K11252]
- 112320924: histone H2B subacrosomal variant-like [K11252]
- H3-3B (112298657): histone H3.3 [K11253]
- 112300554: histone H3.3C-like [K11253]
- 112301455: histone H3.3-like [K11253]
- 112304997: histone H3-like centromeric protein A [K11253]
- 112306539: histone H3.3-like [K11253]
- 112311283: histone H3.3-like [K11253]
- 112313616: uncharacterized protein LOC112313616 [K11253]
- 112313633: histone H3.1 [K11253]
- 112313634: histone H3.1 isoform X1 [K11253]
- 112313635: histone H3.1 [K11253]
- 112313672: histone H3.1 [K11253]
- 112313673: histone H3.1 [K11253]
- 112313674: histone H3.1 [K11253]
- 112313720: histone H3 [K11253]
- 112313932: histone H3.1-like [K11253]
- 112313937: uncharacterized protein LOC112313937 [K11253]
- H3-3A (112318820): histone H3.3 [K11253]
- HAT1 (112305836): histone acetyltransferase type B catalytic subunit isoform X1 [K11303; EC 2.3.1.48]
- HDAC3 (112318147): histone deacetylase 3 [K11404; EC 3.5.1.98]
- HDAC8 (112300103): histone deacetylase 8 isoform X1 [K11405; EC 3.5.1.98]
- HDAC5 (112298594): histone deacetylase 5 isoform X1 [K11406; EC 3.5.1.98]
- HDAC4 (112307724): histone deacetylase 4 [K11406; EC 3.5.1.98]
- HDAC6 (112322477): histone deacetylase 6 isoform X1 [K11407; EC 3.5.1.98]
- HDAC7 (112318298): histone deacetylase 7 isoform X1 [K11408; EC 3.5.1.98]
- HDAC9 (112306933): histone deacetylase 9 isoform X1 [K11409; EC 3.5.1.98]
- HDAC11 (112320592): histone deacetylase 11 isoform X1 [K11418; EC 3.5.1.98]
- SLC29A1 (112302210): equilibrative nucleoside transporter 1 [K15014]
- SLC29A3 (112305299): equilibrative nucleoside transporter 3 [K15014]
- SLC29A2 (112317095): equilibrative nucleoside transporter 2 [K15014]
- PPP1R1B (112316334): protein phosphatase 1 regulatory subunit 1B isoform X1 [K15494]
- PDYN (112303582): proenkephalin-B [K15840]
- PKIA (112320855): cAMP-dependent protein kinase inhibitor alpha [K15985]
- SHC2 (112312297): SHC-transforming protein 2 [K17447]
- SHC3 (112307260): SHC-transforming protein 3 [K17448]
- SHC4 (112311774): SHC-transforming protein 4 [K17449]
- HDAC10 (112321734): histone deacetylase 10 isoform X1 [K18671; EC 3.5.1.98]

This pathway is Alcoholism - Desmodus rotundus (common vampire bat).
KEGG pathway dro05034
Class: Human Diseases > Substance dependence
